Organism: Pasteurella multocida sub multocida Pm70, genome GCF_000006825.1 (Gammaproteobacteria); 1 of 15 orthologous groups of one pathway present.

- NuoI, Formate hydrogenlyase subunit 6/NADH:ubiquinone oxidoreductase 23 kD subunit (chain I) (COG1143; EC 7.1.1.2): PM_RS08285 (WP_005718376.1, 250 aa), PM_RS09165 (WP_010907316.1, 181 aa)
  a ubiquinone + NADH + 5 H(+)(in) = a ubiquinol + NAD(+) + 4 H(+)(out)
Not found in this genome: NuoB (COG0377), NuoD (COG0649), NuoK (COG0713), NuoA (COG0838), NuoJ (COG0839), NuoC (COG0852), NuoH (COG1005), NuoN (COG1007), NuoM (COG1008), NuoL (COG1009), NuoG (COG1034), NuoF (COG1894), NuoE (COG1905), NDUFA12 (COG3761)

Pathway or system: NADH dehydrogenase.
